Cell wall organisation > cutin and suberin > cuticular lipid formation > fatty acyl in-chain hydroxylase
Chenopodium quinoa, MapMan bin assignment (PLAZA 5.0)

Identifier: 21.9.1.2
Parent bin: Cell wall organisation > cutin and suberin > cuticular lipid formation

Genes assigned to this bin (2):
- LOC110710217 (cytochrome P450 77A2-like)
- LOC110712549 (cytochrome P450 77A2-like)
